Pathway: Fatty acid degradation - Cronobacter dublinensis
KEGG pathway cdm00071
Organism: Cronobacter dublinensis (Prokaryotes > Bacteria > Enterobacteria > Cronobacter)
Genes are placed on KEGG's reference pathway by orthology. The organism may not use every step.
Class: Metabolism > Lipid metabolism

beta-Oxidation (module M00087, complete in this genome)
(1) Palmitoyl-CoA => trans-Hexadec-2-enoyl-CoA. Palmitoyl-CoA + FAD <=> trans-Hexadec-2-enoyl-CoA + FADH2 (R01279, EC 1.3.99.-). Catalysed by acyl-CoA dehydrogenase: fadE (AFK67_04245).
(2) trans-Hexadec-2-enoyl-CoA <=> (S)-3-Hydroxyhexadecanoyl-CoA. (S)-3-Hydroxyhexadecanoyl-CoA <=> trans-Hexadec-2-enoyl-CoA + H2O (R04738, EC 4.2.1.17). Catalysed by 3-hydroxyacyl-CoA dehydrogenase / enoyl-CoA hydratase / 3-hydroxybutyryl-CoA epimerase: fadJ (AFK67_14450); 3-hydroxyacyl-CoA dehydrogenase / enoyl-CoA hydratase / 3-hydroxybutyryl-CoA epimerase / enoyl-CoA isomerase: fadB (AFK67_01535).
(3) (S)-3-Hydroxyhexadecanoyl-CoA <=> 3-Oxopalmitoyl-CoA. (S)-3-Hydroxyhexadecanoyl-CoA + NAD+ <=> 3-Oxopalmitoyl-CoA + NADH + H+ (R04737, EC 1.1.1.35). Catalysed by 3-hydroxyacyl-CoA dehydrogenase / enoyl-CoA hydratase / 3-hydroxybutyryl-CoA epimerase: fadJ; 3-hydroxyacyl-CoA dehydrogenase / enoyl-CoA hydratase / 3-hydroxybutyryl-CoA epimerase / enoyl-CoA isomerase: fadB.
(4) 3-Oxopalmitoyl-CoA <=> Tetradecanoyl-CoA + Acetyl-CoA. Tetradecanoyl-CoA + Acetyl-CoA <=> CoA + 3-Oxopalmitoyl-CoA (R03991, EC 2.3.1.16). Catalysed by acetyl-CoA acyltransferase: fadA (AFK67_01530), fadI (AFK67_14455).
(5) Tetradecanoyl-CoA => trans-Tetradec-2-enoyl-CoA. Tetradecanoyl-CoA + FAD <=> trans-Tetradec-2-enoyl-CoA + FADH2 (R03990, EC 1.3.99.-). Catalysed by acyl-CoA dehydrogenase: fadE.
(6) trans-Tetradec-2-enoyl-CoA <=> (S)-3-Hydroxytetradecanoyl-CoA. (S)-3-Hydroxytetradecanoyl-CoA <=> trans-Tetradec-2-enoyl-CoA + H2O (R04740, EC 4.2.1.17). Catalysed by 3-hydroxyacyl-CoA dehydrogenase / enoyl-CoA hydratase / 3-hydroxybutyryl-CoA epimerase: fadJ; 3-hydroxyacyl-CoA dehydrogenase / enoyl-CoA hydratase / 3-hydroxybutyryl-CoA epimerase / enoyl-CoA isomerase: fadB.
(7) (S)-3-Hydroxytetradecanoyl-CoA <=> 3-Oxotetradecanoyl-CoA. (S)-3-Hydroxytetradecanoyl-CoA + NAD+ <=> 3-Oxotetradecanoyl-CoA + NADH (R04739, EC 1.1.1.35). Catalysed by 3-hydroxyacyl-CoA dehydrogenase / enoyl-CoA hydratase / 3-hydroxybutyryl-CoA epimerase: fadJ; 3-hydroxyacyl-CoA dehydrogenase / enoyl-CoA hydratase / 3-hydroxybutyryl-CoA epimerase / enoyl-CoA isomerase: fadB.
(8) 3-Oxotetradecanoyl-CoA <=> Lauroyl-CoA + Acetyl-CoA. Lauroyl-CoA + Acetyl-CoA <=> CoA + 3-Oxotetradecanoyl-CoA (R03858, EC 2.3.1.16). Catalysed by acetyl-CoA acyltransferase: fadA, fadI.
(9) Lauroyl-CoA => 2-trans-Dodecenoyl-CoA. Lauroyl-CoA + FAD <=> 2-trans-Dodecenoyl-CoA + FADH2 (R03857, EC 1.3.99.-). Catalysed by acyl-CoA dehydrogenase: fadE.
(10) 2-trans-Dodecenoyl-CoA <=> (S)-3-Hydroxydodecanoyl-CoA. (S)-3-Hydroxydodecanoyl-CoA <=> 2-trans-Dodecenoyl-CoA + H2O (R04170, EC 4.2.1.17). Catalysed by 3-hydroxyacyl-CoA dehydrogenase / enoyl-CoA hydratase / 3-hydroxybutyryl-CoA epimerase: fadJ; 3-hydroxyacyl-CoA dehydrogenase / enoyl-CoA hydratase / 3-hydroxybutyryl-CoA epimerase / enoyl-CoA isomerase: fadB.
(11) (S)-3-Hydroxydodecanoyl-CoA <=> 3-Oxododecanoyl-CoA. (S)-3-Hydroxydodecanoyl-CoA + NAD+ <=> 3-Oxododecanoyl-CoA + NADH + H+ (R04741, EC 1.1.1.35). Catalysed by 3-hydroxyacyl-CoA dehydrogenase / enoyl-CoA hydratase / 3-hydroxybutyryl-CoA epimerase: fadJ; 3-hydroxyacyl-CoA dehydrogenase / enoyl-CoA hydratase / 3-hydroxybutyryl-CoA epimerase / enoyl-CoA isomerase: fadB.
(12) 3-Oxododecanoyl-CoA <=> Decanoyl-CoA + Acetyl-CoA. Decanoyl-CoA + Acetyl-CoA <=> CoA + 3-Oxododecanoyl-CoA (R04742, EC 2.3.1.16). Catalysed by acetyl-CoA acyltransferase: fadA, fadI.
(13) Decanoyl-CoA => trans-Dec-2-enoyl-CoA. Decanoyl-CoA + FAD <=> trans-Dec-2-enoyl-CoA + FADH2 (R04754, EC 1.3.99.-). Catalysed by acyl-CoA dehydrogenase: fadE.
(14) trans-Dec-2-enoyl-CoA <=> (S)-Hydroxydecanoyl-CoA. (S)-Hydroxydecanoyl-CoA <=> trans-Dec-2-enoyl-CoA + H2O (R04744, EC 4.2.1.17). Catalysed by 3-hydroxyacyl-CoA dehydrogenase / enoyl-CoA hydratase / 3-hydroxybutyryl-CoA epimerase: fadJ; 3-hydroxyacyl-CoA dehydrogenase / enoyl-CoA hydratase / 3-hydroxybutyryl-CoA epimerase / enoyl-CoA isomerase: fadB.
(15) (S)-Hydroxydecanoyl-CoA <=> 3-Oxodecanoyl-CoA. Reaction R04743. No gene is listed for this step.
(16) 3-Oxodecanoyl-CoA <=> Octanoyl-CoA + Acetyl-CoA. Octanoyl-CoA + Acetyl-CoA <=> CoA + 3-Oxodecanoyl-CoA (R03778, EC 2.3.1.16). Catalysed by acetyl-CoA acyltransferase: fadA, fadI.
(17) Octanoyl-CoA => trans-Oct-2-enoyl-CoA. Octanoyl-CoA + FAD <=> trans-Oct-2-enoyl-CoA + FADH2 (R03777, EC 1.3.99.-). Catalysed by acyl-CoA dehydrogenase: fadE.
(18) trans-Oct-2-enoyl-CoA <=> (S)-3-Hydroxyoctanoyl-CoA. (S)-3-Hydroxyoctanoyl-CoA <=> trans-Oct-2-enoyl-CoA + H2O (R04746, EC 4.2.1.17). Catalysed by 3-hydroxyacyl-CoA dehydrogenase / enoyl-CoA hydratase / 3-hydroxybutyryl-CoA epimerase: fadJ; 3-hydroxyacyl-CoA dehydrogenase / enoyl-CoA hydratase / 3-hydroxybutyryl-CoA epimerase / enoyl-CoA isomerase: fadB.
(19) (S)-3-Hydroxyoctanoyl-CoA <=> 3-Oxooctanoyl-CoA. (S)-3-Hydroxyoctanoyl-CoA + NAD+ <=> 3-Oxooctanoyl-CoA + NADH + H+ (R04745, EC 1.1.1.35). Catalysed by 3-hydroxyacyl-CoA dehydrogenase / enoyl-CoA hydratase / 3-hydroxybutyryl-CoA epimerase: fadJ; 3-hydroxyacyl-CoA dehydrogenase / enoyl-CoA hydratase / 3-hydroxybutyryl-CoA epimerase / enoyl-CoA isomerase: fadB.
(20) 3-Oxooctanoyl-CoA <=> Hexanoyl-CoA + Acetyl-CoA. Hexanoyl-CoA + Acetyl-CoA <=> CoA + 3-Oxooctanoyl-CoA (R04747, EC 2.3.1.16). Catalysed by acetyl-CoA acyltransferase: fadA, fadI.
(21) Hexanoyl-CoA => trans-Hex-2-enoyl-CoA. Hexanoyl-CoA + FAD <=> trans-Hex-2-enoyl-CoA + FADH2 (R04751, EC 1.3.99.-). Catalysed by acyl-CoA dehydrogenase: fadE.
(22) trans-Hex-2-enoyl-CoA <=> (S)-Hydroxyhexanoyl-CoA. (S)-Hydroxyhexanoyl-CoA <=> trans-Hex-2-enoyl-CoA + H2O (R04749, EC 4.2.1.17). Catalysed by 3-hydroxyacyl-CoA dehydrogenase / enoyl-CoA hydratase / 3-hydroxybutyryl-CoA epimerase: fadJ; 3-hydroxyacyl-CoA dehydrogenase / enoyl-CoA hydratase / 3-hydroxybutyryl-CoA epimerase / enoyl-CoA isomerase: fadB.
(23) (S)-Hydroxyhexanoyl-CoA <=> 3-Oxohexanoyl-CoA. (S)-Hydroxyhexanoyl-CoA + NAD+ <=> 3-Oxohexanoyl-CoA + NADH + H+ (R04748, EC 1.1.1.35). Catalysed by 3-hydroxyacyl-CoA dehydrogenase / enoyl-CoA hydratase / 3-hydroxybutyryl-CoA epimerase: fadJ; 3-hydroxyacyl-CoA dehydrogenase / enoyl-CoA hydratase / 3-hydroxybutyryl-CoA epimerase / enoyl-CoA isomerase: fadB.
(24) 3-Oxohexanoyl-CoA <=> Butanoyl-CoA + Acetyl-CoA. Acetyl-CoA + Butanoyl-CoA <=> CoA + 3-Oxohexanoyl-CoA (R01177, EC 2.3.1.16, 2.3.1.9). Catalysed by acetyl-CoA C-acetyltransferase: AFK67_16840; acetyl-CoA acyltransferase: fadA, fadI.
(25) Butanoyl-CoA => Crotonoyl-CoA. Butanoyl-CoA + FAD <=> FADH2 + Crotonoyl-CoA (R01175, EC 1.3.99.-). Catalysed by acyl-CoA dehydrogenase: fadE.
(26) Crotonoyl-CoA <=> (S)-3-Hydroxybutanoyl-CoA. (S)-3-Hydroxybutanoyl-CoA <=> Crotonoyl-CoA + H2O (R03026, EC 4.2.1.17). Catalysed by 3-hydroxyacyl-CoA dehydrogenase / enoyl-CoA hydratase / 3-hydroxybutyryl-CoA epimerase: fadJ; 3-hydroxyacyl-CoA dehydrogenase / enoyl-CoA hydratase / 3-hydroxybutyryl-CoA epimerase / enoyl-CoA isomerase: fadB.
(27) (S)-3-Hydroxybutanoyl-CoA <=> Acetoacetyl-CoA. (S)-3-Hydroxybutanoyl-CoA + NAD+ <=> Acetoacetyl-CoA + NADH + H+ (R01975, EC 1.1.1.35). Catalysed by 3-hydroxyacyl-CoA dehydrogenase / enoyl-CoA hydratase / 3-hydroxybutyryl-CoA epimerase: fadJ; 3-hydroxyacyl-CoA dehydrogenase / enoyl-CoA hydratase / 3-hydroxybutyryl-CoA epimerase / enoyl-CoA isomerase: fadB.
(28) Acetoacetyl-CoA <=> Acetyl-CoA. 2 Acetyl-CoA <=> CoA + Acetoacetyl-CoA (R00238, EC 2.3.1.16, 2.3.1.9). Catalysed by acetyl-CoA C-acetyltransferase: AFK67_16840; acetyl-CoA acyltransferase: fadA, fadI.

Further reactions
  Hexadecanoic acid <=> Palmitoyl-CoA. ATP + Hexadecanoic acid + CoA <=> AMP + Palmitoyl-CoA + Diphosphate (R01280, EC 6.2.1.3). Catalysed by long-chain-fatty-acid---CoA ligase: AFK67_11630.
  (S)-3-Hydroxybutanoyl-CoA <=> (R)-3-Hydroxybutanoyl-CoA (R03276, EC 5.1.2.3). Catalysed by 3-hydroxyacyl-CoA dehydrogenase / enoyl-CoA hydratase / 3-hydroxybutyryl-CoA epimerase: fadJ; 3-hydroxyacyl-CoA dehydrogenase / enoyl-CoA hydratase / 3-hydroxybutyryl-CoA epimerase / enoyl-CoA isomerase: fadB.
  Acyl-carrier protein + Long-chain fatty acid <=> Long-chain acyl-[acyl-carrier protein]. ATP + Long-chain fatty acid + Acyl-carrier protein <=> AMP + Diphosphate + Long-chain acyl-[acyl-carrier protein] (R01406, EC 6.2.1.20). Catalysed by acyl-[acyl-carrier-protein]-phospholipid O-acyltransferase / long-chain-fatty-acid--[acyl-carrier-protein] ligase: AFK67_16735.
  cis,cis-3,6-Dodecadienoyl-CoA <=> trans,cis-Lauro-2,6-dienoyl-CoA (R04756, EC 5.3.3.8). Catalysed by 3-hydroxyacyl-CoA dehydrogenase / enoyl-CoA hydratase / 3-hydroxybutyryl-CoA epimerase / enoyl-CoA isomerase: fadB.
  Primary alcohol <=> Aldehyde. Primary alcohol + NAD+ <=> Aldehyde + NADH + H+ (R00623, EC 1.1.1.1). Catalysed by alcohol dehydrogenase: AFK67_05620; S-(hydroxymethyl)glutathione dehydrogenase / alcohol dehydrogenase: AFK67_10385; acetaldehyde dehydrogenase / alcohol dehydrogenase: AFK67_11045; alcohol dehydrogenase, propanol-preferring: AFK67_10515; alcohol dehydrogenase: AFK67_00795.

Modules complete in this genome
  beta-Oxidation, acyl-CoA synthesis (M00086)
  beta-Oxidation (M00087)
